# Chromatin organisation > post-translational histone modification > histone acetylation > NuA4 histone acetyltransferase complex > Piccolo module > acetyltransferase component HAM

Organism: Daucus carota
Source: MapMan bin assignment (PLAZA 5.0)

Genes assigned to this bin (1):
- DCAR_014281

Identifier: 12.3.1.1.1.3
Parent bin: Chromatin organisation > post-translational histone modification > histone acetylation > NuA4 histone acetyltransferase complex > Piccolo module
